# RNA processing > RNA surveillance > mRNA deadenylation-dependent decay > mRNA decapping complex

Organism: Zostera marina
Source: MapMan bin assignment (PLAZA 5.0)

RNA processing > RNA surveillance > mRNA deadenylation-dependent decay > mRNA decapping complex > regulatory component DCP1 (3):
- Zosma01g15580
- Zosma01g15590
- Zosma01g33710

RNA processing > RNA surveillance > mRNA deadenylation-dependent decay > mRNA decapping complex > hydrolase component DCP2 (1):
Zosma01g35780

RNA processing > RNA surveillance > mRNA deadenylation-dependent decay > mRNA decapping complex > scaffold component VCS (1):
- Zosma01g39580

Identifier: 16.4.2.2
Parent bin: RNA processing > RNA surveillance > mRNA deadenylation-dependent decay
Child terms with annotated genes: RNA processing > RNA surveillance > mRNA deadenylation-dependent decay > mRNA decapping complex > regulatory component DCP1 (3); RNA processing > RNA surveillance > mRNA deadenylation-dependent decay > mRNA decapping complex > hydrolase component DCP2 (1); RNA processing > RNA surveillance > mRNA deadenylation-dependent decay > mRNA decapping complex > scaffold component VCS (1)
